# Protein biosynthesis > aminoacyl-tRNA synthetase activities > methionine-tRNA ligase

Organism: Cenchrus purpureus
Source: MapMan bin assignment (PLAZA 5.0)

Genes assigned to this bin (10):
- GWHGAORA017912
- GWHGAORA025136
- GWHGAORA026684
- GWHGAORA026733
- GWHGAORA031149
- GWHGAORA045280
- GWHGAORA052531
- GWHGAORA055015
- GWHGAORA055063
- GWHGAORA060605

Identifier: 17.2.14
Parent bin: Protein biosynthesis > aminoacyl-tRNA synthetase activities
